Organism: Trifolium pratense
Source: PlantRegMap
Method: promoter motif matches that lie in conserved elements or pass the FunTFBS conservation filter

Targets with a functional binding site (FunTFBS) (18):
Tp57577_TGAC_v2_gene14522, Tp57577_TGAC_v2_gene30264, Tp57577_TGAC_v2_gene35041, Tp57577_TGAC_v2_gene18214, Tp57577_TGAC_v2_gene28195, Tp57577_TGAC_v2_gene33217, Tp57577_TGAC_v2_gene18280, Tp57577_TGAC_v2_gene4214, Tp57577_TGAC_v2_gene6944, Tp57577_TGAC_v2_gene11530, Tp57577_TGAC_v2_gene5033, Tp57577_TGAC_v2_gene2736, Tp57577_TGAC_v2_gene38867, Tp57577_TGAC_v2_gene10174, Tp57577_TGAC_v2_gene14947, Tp57577_TGAC_v2_gene13686, Tp57577_TGAC_v2_gene3280, Tp57577_TGAC_v2_gene31115

Targets with a motif in a conserved element (34):
Tp57577_TGAC_v2_gene1203, Tp57577_TGAC_v2_gene12212, Tp57577_TGAC_v2_gene12226, Tp57577_TGAC_v2_gene1251, Tp57577_TGAC_v2_gene12628, Tp57577_TGAC_v2_gene13048, Tp57577_TGAC_v2_gene13457, Tp57577_TGAC_v2_gene15848, Tp57577_TGAC_v2_gene18243, Tp57577_TGAC_v2_gene19368, Tp57577_TGAC_v2_gene22906, Tp57577_TGAC_v2_gene23571, Tp57577_TGAC_v2_gene24100, Tp57577_TGAC_v2_gene24148, Tp57577_TGAC_v2_gene26161, Tp57577_TGAC_v2_gene26337, Tp57577_TGAC_v2_gene29260, Tp57577_TGAC_v2_gene31432, Tp57577_TGAC_v2_gene31932, Tp57577_TGAC_v2_gene3326, Tp57577_TGAC_v2_gene33611, Tp57577_TGAC_v2_gene33904, Tp57577_TGAC_v2_gene38856, Tp57577_TGAC_v2_gene39076, Tp57577_TGAC_v2_gene40240,
Tp57577_TGAC_v2_gene4696, Tp57577_TGAC_v2_gene5049, Tp57577_TGAC_v2_gene5509, Tp57577_TGAC_v2_gene5671, Tp57577_TGAC_v2_gene6229, Tp57577_TGAC_v2_gene6280, Tp57577_TGAC_v2_gene6826, Tp57577_TGAC_v2_gene8055, Tp57577_TGAC_v2_gene9180

Regulon: Tp57577_TGAC_v2_gene23470 targets
